One carbon pool by folate in Enterobacter huaxiensis
Subsystem of 2494702.15 (emmamglass/ProbioticsAndWomensHealth), a genome-scale metabolic model of Enterobacter huaxiensis. It holds 14 reactions and 18 genes.
The model file names no subsystems; reactions are grouped by the subsystem or pathway that their identifiers have in BiGG, VMH, KEGG or MetaCyc, so a group may be only a fragment of its pathway.
The model names genes by KEGG entries, such as thef:E1B22_06155. These are probably homologs, not this organism's own genes.

reaction | equation | compartment | EC | gene rule | PMID
5-Formyltetrahydrofolate Cyclo-Ligase | 5-Formyltetrahydrofolate + ATP → 5-10-Methenyltetrahydrofolate + ADP + Phosphate | cytosol | 6.3.3.2 | thef:E1B22_06155 or ecle:ECNIH2_18885 or lpil:LIP_0154 | -
Methenyltetrahydrofolate Cyclohydrolase | H+ + 10-Formyltetrahydrofolate ⇌ H2O + 5-10-Methenyltetrahydrofolate | cytosol | 3.5.4.9 | eec:EcWSU1_01042 | -
Methylenetetrahydrofolate Dehydrogenase (Nadp+) | NADPH + 5-10-Methenyltetrahydrofolate ⇌ NADP + 5-10-Methylenetetrahydrofolate | cytosol | 1.5.1.5 | eec:EcWSU1_01042 | -
5-Methyltetrahydrofolate:Nad+ Oxidoreductase | 5-10-Methylenetetrahydrofolate + NADH + H+ ⇌ 5-Methyltetrahydrofolate + NAD | cytosol | 1.5.1.20 | ecli:ECNIH5_21425 or bbar:RHAL1_02630 | -
5,10-methylenetetrahydrofolate reductase (FADH)-(NADP) | NADPH + H+ + 5-10-Methylenetetrahydrofolate ⇌ NADP + 5-Methyltetrahydrofolate | cytosol | 1.5.1.20 | ecli:ECNIH5_21425 or bbar:RHAL1_02630 | -
N2-Formyl-N1-(5-phospho-D-ribosyl)glycinamide formyltransferase | N-Formyl-GAR + 2 H+ + Tetrahydrofolate ⇌ H2O + 5-10-Methenyltetrahydrofolate + GAR | cytosol | 2.1.2.2 | ekb:BFV64_13675 or eclx:LI66_16035 | -
10-Formyltetrahydrofolate:L-methionyl-tRNA N-formyltransferase | L-Methionyl-tRNA + 10-Formyltetrahydrofolate ⇌ N-Formylmethionyl-tRNA + H+ + Tetrahydrofolate | cytosol | 2.1.2.9 | ebg:FAI37_08840 or srb:P148_SR1C001G0826 or para:BTO02_28405 or tmr:Tmar_0918 | -
5,6,7,8-Tetrahydrofolate:Nadp+ Oxidoreductase | Folate + 2 NADPH + 2 H+ ⇌ 2 NADP + Tetrahydrofolate | cytosol | 1.5.1.3 | ecli:ECNIH5_03470 or this:HZT40_08735 | -
5,6,7,8-tetrahydrofolate:NADP+ oxidoreductase | NADP + Tetrahydrofolate ⇌ NADPH + H+ + Dihydrofolate | cytosol | 1.5.1.3 | ecli:ECNIH5_03470 or this:HZT40_08735 or esh:C1N69_10000 | -
Dihydrofolate:NAD+ oxidoreductase | Dihydrofolate + NAD ⇌ NADH + H+ + Folate | cytosol | 1.5.1.3 | ecli:ECNIH5_03470 or this:HZT40_08735 | -
5,6,7,8-Tetrahydrofolate:NAD+ oxidoreductase | 2 NAD + Tetrahydrofolate ⇌ 2 NADH + 2 H+ + Folate | cytosol | 1.5.1.3 | ecli:ECNIH5_03470 or this:HZT40_08735 | -
Dihydrofolate:NADP+ oxidoreductase | NADP + Dihydrofolate ⇌ NADPH + H+ + Folate | cytosol | 1.5.1.3 | ecli:ECNIH5_03470 or this:HZT40_08735 | -
5,6,7,8-Tetrahydrofolate:NAD+ oxidoreductase | NADH + H+ + Dihydrofolate ⇌ NAD + Tetrahydrofolate | cytosol | 1.5.1.3 | ecli:ECNIH5_03470 or this:HZT40_08735 or esh:C1N69_10000 | -
RXN-6321 | H+ + 5-Formyltetrahydrofolate → H2O + 5-10-Methenyltetrahydrofolate | cytosol | 2.1.2.10 | bsed:DN745_17140 or marn:LN42_00950 or ebg:FAI37_10825 | -